Vesicle trafficking > endocytic trafficking
Triticum turgidum, MapMan bin assignment (PLAZA 5.0)

Identifier: 22.4
Parent bin: Vesicle trafficking
Child terms with annotated genes: Vesicle trafficking > endocytic trafficking > ESCRT-mediated sorting (76); Vesicle trafficking > endocytic trafficking > Retromer-mediated protein recycling (16); Vesicle trafficking > endocytic trafficking > ubiquitylated cargo adaptation (29); Vesicle trafficking > endocytic trafficking > endocytic recycling (5); Vesicle trafficking > endocytic trafficking > clathrin-independent machinery (8)

Vesicle trafficking > endocytic trafficking > ESCRT-mediated sorting (76):
TRITD5Bv1G105970, TRITD4Bv1G133150, TRITD6Av1G044600, TRITD5Av1G189530, TRITD5Av1G255470, TRITD6Bv1G123480, TRITD3Av1G175350, TRITD5Av1G199270, TRITD2Bv1G079300, TRITD5Bv1G209400, TRITD5Bv1G185700, TRITD4Bv1G012960, TRITD4Av1G193450, TRITD3Av1G208300, TRITD1Bv1G119110, TRITD1Bv1G001690, TRITD4Bv1G204200, TRITD4Av1G001030, TRITD3Bv1G155920, TRITD3Av1G201290, TRITD1Av1G001850, TRITD5Av1G179910, TRITD3Bv1G188530, TRITD7Bv1G226500, TRITD6Av1G130910,
TRITD7Av1G205120, TRITD5Bv1G091720, TRITD3Bv1G017580, TRITD3Bv1G151030, TRITD7Av1G238510, TRITD5Av1G126640, TRITD5Bv1G169490, TRITD3Av1G284720, TRITD4Av1G037320, TRITD5Bv1G181440, TRITD1Av1G095450, TRITD3Bv1G138690, TRITD6Bv1G057390, TRITD7Av1G156980, TRITD4Bv1G062420, TRITD6Bv1G009810, TRITD4Bv1G133010, TRITD1Bv1G100110, TRITD2Bv1G190810, TRITD5Av1G109850, TRITD3Av1G023320, TRITD7Av1G274130, TRITD7Av1G267820, TRITD4Bv1G012860, TRITD4Av1G037330,
TRITD4Av1G138000, TRITD3Av1G256170, TRITD3Bv1G027400, TRITD7Bv1G116090, TRITD5Bv1G193920, TRITD3Bv1G249250, TRITD3Bv1G148220, TRITD3Av1G169500, TRITD7Bv1G182760, TRITD3Av1G158740, TRITD1Av1G115850, TRITD3Bv1G280310, TRITD3Av1G014350, TRITD4Av1G037460, TRITD7Bv1G187710, TRITD2Av1G229280, TRITD6Bv1G057130, TRITD7Bv1G219620, TRITD4Bv1G133160, TRITD7Bv1G055340, TRITD4Bv1G175000, TRITD1Av1G001600, TRITD3Bv1G178970, TRITD2Av1G063200, TRITD6Av1G044690,
TRITD7Av1G080350

Vesicle trafficking > endocytic trafficking > Retromer-mediated protein recycling (16):
TRITD1Av1G142300, TRITD1Av1G181490, TRITD1Bv1G135080, TRITD1Bv1G168410, TRITD3Av1G213400, TRITD3Av1G219740, TRITD3Bv1G196090, TRITD3Bv1G210730, TRITD4Av1G119570, TRITD4Bv1G083670, TRITD5Av1G112600, TRITD5Av1G222130, TRITD5Bv1G093280, TRITD5Bv1G219730, TRITD6Av1G101750, TRITD6Bv1G097860

Vesicle trafficking > endocytic trafficking > ubiquitylated cargo adaptation (29):
TRITD1Av1G105880, TRITD1Av1G128070, TRITD1Av1G181870, TRITD1Bv1G106310, TRITD1Bv1G123480, TRITD1Bv1G168720, TRITD2Av1G002640, TRITD2Bv1G003130, TRITD3Av1G064520, TRITD3Av1G101660, TRITD3Av1G160450, TRITD3Av1G213020, TRITD3Bv1G069860, TRITD3Bv1G101990, TRITD3Bv1G139750, TRITD3Bv1G195540, TRITD4Av1G169440, TRITD4Av1G188150, TRITD4Bv1G018410, TRITD4Bv1G037540, TRITD5Av1G210810, TRITD5Bv1G207200, TRITD6Av1G169870, TRITD6Bv1G155940, TRITD7Av1G035910,
TRITD7Av1G171100, TRITD7Av1G182990, TRITD7Bv1G128920, TRITD7Bv1G137920

Vesicle trafficking > endocytic trafficking > endocytic recycling (5):
TRITD2Av1G282790, TRITD2Bv1G249670, TRITD6Av1G043950, TRITD6Bv1G056280, TRITD7Bv1G185260

Vesicle trafficking > endocytic trafficking > clathrin-independent machinery (8):
TRITD5Av1G174150, TRITD5Av1G173650, TRITD5Bv1G163890, TRITD6Av1G049560, TRITD5Bv1G164150, TRITD2Av1G159740, TRITD3Bv1G275020, TRITD1Bv1G103330
